EMBL GEMs Pelagibaca abyssi JLT2014: Valine, leucine and isoleucine degradation
Organism: Pelagibaca abyssi JLT2014
5 reactions and 4 genes.
The model file names no subsystems; reactions are grouped by the subsystem or pathway that their identifiers have in BiGG, VMH, KEGG or MetaCyc, so a group may be only a fragment of its pathway.

- H2O + 2-Methylprop-2-enoyl-CoA -> (S)-3-Hydroxyisobutyryl-CoA in the cytosol. 3-hydroxyacyl-CoA dehydratase (3-hydroxyisobutyryl-CoA) (mitochondria) (EC 4.2.1.17), no gene assigned.
- H2O + Trans-2-Methylbut-2-enoyl-CoA <-> (S)-3-Hydroxy-2-methylbutyryl-CoA in the cytosol. 2 Methylprop 2 enoyl CoA  2 Methylbut 2 enoyl CoA (EC 4.2.1.17), encoded by WP_076706235.1.
- NAD+ + (S)-3-Hydroxy-2-methylbutyryl-CoA <-> H+ + NADH + 2-Methyl-3-acetoacetyl-CoA in the cytosol. 3 hydroxyacyl CoA dehydrogenase  2 Methylacetoacetyl CoA (EC 1.1.1.35), encoded by WP_076697981.1.
- CoA + 2-Methyl-3-acetoacetyl-CoA -> Acetyl-CoA + Propanoyl-CoA in the cytosol. 2-Methylacetyl-CoA thiolase (EC 2.3.1.9), encoded by WP_076695047.1 or WP_076700236.1.
- (S)-3-Methyl-2-oxopentanoate + CoA + NAD+ -> CO2 + NADH + 2-Methylbutanoyl-CoA in the cytosol. 2-oxoisovalerate dehydrogenase (acylating; 3-methyl-2-oxopentanoate) (EC 1.2.1.25), no gene assigned.